EMBL GEMs Corallococcus coralloides DSM 2259: Exchange and demand reactions
Organism: Corallococcus coralloides DSM 2259
172 reactions.

Boundary reactions, extracellular space, both ways: D-Glucose; H2O; 2',3'-Cyclic AMP; 2',3'-Cyclic CMP; 2',3'-Cyclic GMP; 2',3'-Cyclic UMP; H+; 2-Oxobutanoate; 2-Phosphoglycolate; L-Leucine; 3'-AMP; 3'-cmp; 3'-GMP; 3-Methylbutanoic acid; 3'-UMP; 4-Hydroxybenzaldehyde; 4-Hydroxy-benzyl alcohol; 4-Hydroxybenzoate; L-Alanine; Chloride; 5-Methylthio-D-ribose; Acetoacetate; Acetaldehyde; Acetate; Choline; N-Acetylneuraminate; Phosphate; Adenosine; Inosine; Ammonium; 2-Oxoglutarate; L-Malate; D-Alanyl-D-alanine; L-Asparagine; L-Cysteine; D-Alanine; L-Glutamine; L-Threonine; L-Arginine; AMP; Cys-Gly; Maltose; N-Acetyl-D-glucosamine(anhydrous)N-Acetylmuramic acid; D Arabinose; Fe3+; Ornithine; L-Aspartate; Arsenite; Arsenate; Potassium; L-Proline; Cellobiose; Methanol; R R 2 3 Butanediol; Butanesulfonate; Butyrate (n-C4:0); Benzyl alcohol; Benzoate; Calcium; Choline sulfate; Citrate; Magnesium; Mn2+; Co2+; Zinc; Succinate; Formate; Oxalate; CMP; CO2; P-Cresol; L-Carnitine; Cu2+; Cu+; O2; L-Glutamate; Cytidine; Diacetyl; Deoxyadenosine; DAMP; Decanoate (n-C10:0); DCMP; Dodecanoate (n-C12:0); DGMP; Deoxyguanosine; DTMP; D-Galacturonate; Hexadecanoate (n-C16:0); Hexadecenoate (n-C16:1); Octadecanoate (n-C18:0); Octadecenoate (n-C18:1); Tetradecanoate (n-C14:0); Ethanesulfonate; Ethanol; H2; Fe2+; Enterochelin; D-Fructose; Fumarate; D-Galactose; D-Gluconate; D-Glucuronate; Glycerol 3-phosphate; Glycine betaine; Glycerol; 4-Amino-4-deoxy-L-arabinose modified core oligosaccharide lipid A (G. metallireducens, variant 2); GMP; Guanosine; Guanine; Hydrogen sulfide; 3-hydroxycinnamic acid; 4-Hydroxyphenylacetate; 3-(3-hydroxy-phenyl)propionate; Hypoxanthine; Taurine; Isobutyrate; L-Isoleucine; IMP; Indole; Myo-Inositol; Isethionic acid; KDO(2)-lipid IV(A); Lactose; L-Cysteate; Lipoate; Laminaribiose; Laminarin (n=30 repeat units, beta -1,3 glc); Maltoheptaose; Melibiose; L-Methionine; Molybdate; Methanesulfonate; NMN; Nitrite; UMP; N Ribosylnicotinamide C11H15N2O5; Nitrate; Nitric oxide; Oxaloacetate; Undecaprenyl diphosphate galactose-rhamnose-mannose-abequose-acetyl; Octanoate (n-C8:0); Orotate; Phenylacetic acid; Phthiocerol dimycocerosate A (Mtb); (R)-Pantothenate; Propionate (n-C3:0); Putrescine; Pyridoxine; Pyruvate; Sulfate.
Boundary reactions, extracellular space, both ways: L-Valine; Raffinose; Spermidine; D-Ribose; Salmochelin-S4; D-Sorbitol; Sulfite; Sulfur; Sulfoacetate; D-tartrate; Toluene; Trehalose; Thiosulfate; Tetradecenoate (n-C14:1); Trithionate; Xanthosine 5'-phosphate; Xanthosine.
Boundary reactions, cytosol, leaves the system: 4-Hydroxy-benzyl alcohol; 5'-deoxyribose; Bis-molybdopterin guanine dinucleotide; Heme O; Lipoate (protein bound).